# Mycoplasmoides pneumoniae 54089

Carbohydrate-active enzymes of this genome, by CAZy family (locus or protein name [GenBank protein]).
Taxonomy ID: 1263756
Lineage: cellular organisms; Bacteria; Bacillati; Mycoplasmatota; Mycoplasmoidales; Mycoplasmoidaceae; Mycoplasmoides; Mycoplasmoides pneumoniae
GlycosylTransferases (GT) in 3 proteins

GT2 (3): F530_00155 [ALA32722.1]; F530_02760 [ALA33162.1]; F530_00420 [ALA32771.1]